Pathway: Linoleic acid metabolism - Plecotus auritus (brown big-eared bat)
KEGG pathway pots00591
Organism: Plecotus auritus (brown big-eared bat)
The steps and any description are KEGG's general ones. This genome's genes are matched to them by orthology.
Only part of this genome's gene assignments is listed here.
Class: Metabolism > Lipid metabolism

[Reactions]
Phosphatidylcholine => Linoleate. Phosphatidylcholine + H2O <=> 1-Acyl-sn-glycero-3-phosphocholine + Linoleate (R07064, EC 3.1.1.4). Catalysed by secretory phospholipase A2: PLA2G12B (308234581), PLA2G1B (308238294), PLA2G2C (308241371), PLA2G2D (308241372), PLA2G5 (308241373), PLA2G2F (308242678), PLA2G2E (308243188), PLA2G10 (308252951), PLA2G12A (308256022); phospholipase B1, membrane-associated: PLB1 (308256182); cytosolic phospholipase A2: PLA2G4D (308235680), PLA2G4A (308237635), PLA2G4E (308245390), PLA2G4F (308247281); calcium-independent phospholipase A2: PLA2G6 (308243984).
Linoleate => (9Z,11E)-(13S)-13-Hydroperoxyoctadeca-9,11-dienoic acid. Linoleate + Oxygen <=> (9Z,11E)-(13S)-13-Hydroperoxyoctadeca-9,11-dienoic acid (R03626, EC 1.13.11.33). Catalysed by arachidonate 15-lipoxygenase: AC0HY7_020349 (308253516), AC0HY7_021369 (308254536).
Linoleate => 9(10)-EpOME. Linoleate + Oxygen + NADPH + H+ <=> 9(10)-EpOME + NADP+ + H2O (R07055, EC 1.14.14.1). Catalysed by cytochrome P450 family 2 subfamily C: AC0HY7_000992 (308234159).
Linoleate => 12(13)-EpOME. Linoleate + Oxygen + NADPH + H+ <=> 12(13)-EpOME + NADP+ + H2O (R07056, EC 1.14.14.1). Catalysed by cytochrome P450 family 2 subfamily C: AC0HY7_000992.
